Glutathione metabolism in Alkalilimnicola ehrlichii MLHE-1

Class: Sulfur metabolism. Proteins placed by automatic annotation (unreviewed entries).

Member: glutathione gamma-glutamate hydrolase (EC 3.4.19.13); gamma-glutamyltransferase (EC 2.3.2.2). Genes: Mlg_2654 (Q0A593)
  glutathione + H2O = L-cysteinylglycine + L-glutamate [RHEA:28807]
  an N-terminal (5-L-glutamyl)-[peptide] + an alpha-amino acid = 5-L-glutamyl amino acid + an N-terminal L-alpha-aminoacyl-[peptide] [RHEA:23904]
  an S-substituted glutathione + H2O = an S-substituted L-cysteinylglycine + L-glutamate [RHEA:59468]
Member: glutathione gamma-glutamate hydrolase (EC 3.4.19.13); gamma-glutamyltransferase (EC 2.3.2.2). Genes: Mlg_2514 (Q0A5N3)
  glutathione + H2O = L-cysteinylglycine + L-glutamate [RHEA:28807]
  an S-substituted glutathione + H2O = an S-substituted L-cysteinylglycine + L-glutamate [RHEA:59468]
  an N-terminal (5-L-glutamyl)-[peptide] + an alpha-amino acid = 5-L-glutamyl amino acid + an N-terminal L-alpha-aminoacyl-[peptide] [RHEA:23904]
